A KEGG organism pathway
Organism: Minwuia sp. contig_746 (Prokaryotes > Bacteria > Alphaproteobacteria > Minwuia)
Genes are placed on KEGG's reference pathway by orthology. The organism may not use every step.
Only part of this genome's gene assignments is listed here.

[Reactions]
  D-Glucose 1-phosphate <=> UDP-glucose. UTP + D-Glucose 1-phosphate <=> Diphosphate + UDP-glucose (R00289, EC 2.7.7.9). Catalysed by UTP--glucose-1-phosphate uridylyltransferase: galU (ACMVY4_07050).

Name of this pathway: Galactose metabolism - Minwuia sp. contig_746
KEGG pathway minw00052
Class: Metabolism > Carbohydrate metabolism
